PEX11G: predicted functional interactions
Reactome functional interaction network. Organism: Homo sapiens.

- PEX11G has a predicted functional interaction (classifier score) with PEX11A (0.90), PEX11B (0.97).